Molybdopterin biosynthesis in Pedobacter aquae

Class: Cofactor biosynthesis. Proteins placed by automatic annotation (unreviewed entries).

Member: molybdopterin molybdotransferase (EC 2.10.1.1). Genes: FYC62_15535 (A0A5C0VK75)
  adenylyl-molybdopterin + molybdate = Mo-molybdopterin + AMP + H(+) [RHEA:35047]
Other members. Genes: FYC62_15540 (A0A5C0VL84)
